Organism: Eremothecium cymbalariae DBVPG#7215. Proteins placed by automatic annotation (unreviewed entries).

Sub-pathway: S-adenosyl-L-methionine from L-methionine
Step 1 of 1: methionine adenosyltransferase (EC 2.5.1.6). Genes: Ecym_1063 (G8JMB2)
  L-methionine + ATP + H2O = S-adenosyl-L-methionine + phosphate + diphosphate [RHEA:21080]

Pathway: S-adenosyl-L-methionine biosynthesis (amino-acid biosynthesis) in Eremothecium cymbalariae DBVPG#7215.
